Molybdopterin biosynthesis in Maliibacterium massiliense Marseille-P3954

Genome GCF_900604345.1 (Clostridia); 1 of 12 orthologous groups present.

- ThiF, Molybdopterin biosynthesis adenylyltransferase (COG0476; EC 2.7.7.80): ED704_RS07040 (WP_122013660.1, 269 aa)
Not found in this genome: ModA (COG0725), ModB (COG4149), ModC (COG4148), MoaA (COG2896), MoaC (COG0315), MoaE (COG0314), MoaD (COG1977), MobA (COG0746), MobB (COG1763), MoeA (COG0303), MoaB (COG0521)
